Lipoate biosynthesis in Mesoterricola silvestris W79

Genome GCF_030295405.1 (Acidobacteriota); 2 of 3 orthologous groups present.

- LipA, Lipoate synthase (COG0320; EC 2.8.1.8): R2J76_RS00240 (WP_316413770.1, 308 aa), R2J76_RS15050 (WP_316412457.1, 294 aa)
  [[Fe-S] cluster scaffold protein carrying a second [4Fe-4S](2+) cluster] + N(6)-octanoyl-L-lysyl-[protein] + 2 oxidized [2Fe-2S]-[ferredoxin] + 2 S-adenosyl-L-methionine + 4 H(+) = [[Fe-S] cluster scaffold protein] + N(6)-[(R)-dihydrolipoyl]-L-lysyl-[protein] + 4 Fe(3+) + 2 hydrogen sulfide + 2 5'-deoxyadenosine + 2 L-methionine + 2 reduced [2Fe-2S]-[ferredoxin]
- LipB, Lipoate-protein ligase B (COG0321; EC 2.3.1.181): R2J76_RS08435 (WP_316415396.1, 375 aa)
  octanoyl-[ACP] + L-lysyl-[protein] = N(6)-octanoyl-L-lysyl-[protein] + holo-[ACP] + H(+)
Not found in this genome: LplA (COG0095)
